Pyrimidine catabolism in Pelosinus fermentans JBW45
Subsystem of EMBL GEMs Pelosinus fermentans JBW45, a genome-scale metabolic model of Pelosinus fermentans JBW45. It holds 3 reactions and 3 genes.
The model file names no subsystems; reactions are grouped by the subsystem or pathway that their identifiers have in BiGG, VMH, KEGG or MetaCyc, so a group may be only a fragment of its pathway.

reaction | equation | compartment | EC | gene rule | PMID
Dihydropyrimidinase (5,6-dihydrouracil) | 5,6-dihydrouracil + H2O => H+ + N-Carbamoyl-beta-alanine | cytosol | 3.5.2.2 | WP_007959596.1 | -
B-ureidopropionase | 2 H+ + H2O + N-Carbamoyl-beta-alanine => Beta-Alanine + CO2 + Ammonium | cytosol | 3.5.1.6 | WP_007959371.1 | -
Dihydrouracil dehydrogenase (NADP) | 5,6-dihydrouracil + NADP+ <=> H+ + NADPH + Uracil | cytosol | 1.3.1.2 | WP_007956169.1 | -